# Vitamin B6 metabolism - Akkermansia biwaensis
KEGG pathway abiw00750
Organism: Akkermansia biwaensis (Prokaryotes > Bacteria > Verrucomicrobiota > Akkermansia)
Projected from a reference pathway through KEGG orthologs, so not all of it need apply to this organism.
Class: Metabolism > Metabolism of cofactors and vitamins

## Pyridoxal phosphate biosynthesis, erythrose-4P => pyridoxal-P (module M00124, partly present)
1) D-Erythrose 4-phosphate <=> 4-Phospho-D-erythronate. Reaction R01825. No gene is listed for this step.
2) 4-Phospho-D-erythronate <=> 2-Oxo-3-hydroxy-4-phosphobutanoate. Reaction R04210. No gene is listed for this step.
3) 2-Oxo-3-hydroxy-4-phosphobutanoate <=> O-Phospho-4-hydroxy-L-threonine. Reaction R05085. No gene is listed for this step.
4) O-Phospho-4-hydroxy-L-threonine => 2-Amino-3-oxo-4-phosphonooxybutyrate. O-Phospho-4-hydroxy-L-threonine + NAD+ <=> 2-Amino-3-oxo-4-phosphonooxybutyrate + NADH + H+ (R05681, EC 1.1.1.262). Catalysed by 4-hydroxythreonine-4-phosphate dehydrogenase: pdxA2 (Abiwalacus_02840).
5) 2-Amino-3-oxo-4-phosphonooxybutyrate => 3-Amino-2-oxopropyl phosphate. 2-Amino-3-oxo-4-phosphonooxybutyrate <=> 3-Amino-2-oxopropyl phosphate + CO2 (R07406, EC 1.1.1.262). Catalysed by 4-hydroxythreonine-4-phosphate dehydrogenase: pdxA2.
6) 3-Amino-2-oxopropyl phosphate => Pyridoxine phosphate. 3-Amino-2-oxopropyl phosphate + 1-Deoxy-D-xylulose 5-phosphate <=> Pyridoxine phosphate + Orthophosphate + 2 H2O (R05838, EC 2.6.99.2). Catalysed by pyridoxine 5-phosphate synthase: pdxJ (Abiwalacus_16190).
7) Pyridoxine phosphate => Pyridoxal phosphate. Pyridoxine phosphate + Oxygen <=> Hydrogen peroxide + Pyridoxal phosphate (R00278, EC 1.4.3.5). Catalysed by pyridoxamine 5'-phosphate oxidase: pdxH (Abiwalacus_04830).

## Further reactions
Pyridoxine <=> Pyridoxal. Pyridoxine + Oxygen <=> Pyridoxal + Hydrogen peroxide (R01711, EC 1.4.3.5). Catalysed by pyridoxamine 5'-phosphate oxidase: pdxH.
Pyridoxamine phosphate => Pyridoxal phosphate. Pyridoxamine phosphate + H2O + Oxygen <=> Pyridoxal phosphate + Ammonia + Hydrogen peroxide (R00277, EC 1.4.3.5). Catalysed by pyridoxamine 5'-phosphate oxidase: pdxH.
Pyridoxamine <=> Pyridoxal. Pyridoxamine + H2O + Oxygen <=> Pyridoxal + Ammonia + Hydrogen peroxide (R01710, EC 1.4.3.5). Catalysed by pyridoxamine 5'-phosphate oxidase: pdxH.
